Streptomycin biosynthesis in unclassified Prevotella (metagenomic species pangenome msp_0997)
Subsystem of Gut microbiome atlas model msp_0997, a genome-scale metabolic model of unclassified Prevotella (metagenomic species pangenome msp_0997). It holds 7 reactions.
The model file names no subsystems; reactions are grouped by the subsystem or pathway that their identifiers have in BiGG, VMH, KEGG or MetaCyc, so a group may be only a fragment of its pathway.

- ATP + D-Glucose → ADP + D-glucose-6-phosphate in the cytosol. ATP:D-glucose 6-phosphotransferase (EC 2.7.1.1, 2.7.1.2), no gene assigned.
- NADH + H+ + 2-Inosose → NAD + L-Inositol in the cytosol. myo-Inositol:NAD+ 2-oxidoreductase (EC 1.1.1.18), no gene assigned.
- H2O + Inositol 3-phosphate → Phosphate + H+ + L-Inositol in the cytosol. 1D-myo-Inositol 3-phosphate phosphahydrolase (EC 3.1.3.25), no gene assigned.
- Glucose-1-phosphate + TTP ⇌ PPi + dTDPglucose in the cytosol. dTTP:alpha-D-glucose-1-phosphate thymidylyltransferase (EC 2.7.7.24, 2.7.7.33), no gene assigned.
- dTDPglucose → H2O + dTDP-4-oxo-6-deoxy-D-glucose in the cytosol. dTDPglucose 4,6-hydro-lyase (EC 4.2.1.46), no gene assigned.
- dTDP-4-oxo-6-deoxy-D-glucose ⇌ dTDP-4-oxo-L-rhamnose in the cytosol. dTDP-4-dehydro-6-deoxy-D-glucose 3,5-epimerase (EC 5.1.3.13), no gene assigned.
- NADPH + H+ + dTDP-4-oxo-L-rhamnose → NADP + dTDP-rhamnose in the cytosol. dTDP-6-deoxy-L-mannose:NADP+ 4-oxidoreductase (EC 1.1.1.133), no gene assigned.